Methionine salvage pathway

Organism: Digitaria exilis
Source: Plant Reactome R-DEX-1119624; GO: L-methionine salvage (GO:0071267)

Inferred computationally, by protein orthology, from the curated rice pathway; names of forms and residue numbers follow that pathway's proteins.

Part of: Amino acid metabolism

Steps, following the curated links (steps without a link are placed after those that make their inputs):

Step 1. Methionine adenosyltransferase
Reaction: L-Met + ATP + H2O → AdoMet + Pi + PPi
Takes place in: cytosol
Catalyst: Homologues of S-adenosylmethionine synthetase (LOC_OS05G04510.1), methionine adenosyltransferase activity (EC 2.5.1.6)
Where:
  L-Met = L-methionine zwitterion
  AdoMet = S-adenosyl-L-methionine zwitterion
  Homologues of S-adenosylmethionine synthetase (LOC_OS05G04510.1) = any of Dexi3A01G0010410, Dexi3B01G0010590
Follows, from another pathway: 5-methyltetrahydropteroyltriglutamate--homocysteine S-methyltransferase (in S-adenosyl-L-methionine cycle)
Followed by: step 2

Step 2. 1-aminocyclopropane-1-carboxylate synthase
Reaction: AdoMet → 5'-methylthioadenosine + 1-aminocyclopropane-1-carboxylate
Takes place in: cytosol
Catalyst: aminocyclopropane carboxylate synthetase, 1-aminocyclopropane-1-carboxylate synthase activity (EC 4.4.1.14)
Where:
  5'-methylthioadenosine = 5'-S-methyl-5'-thioadenosine
  1-aminocyclopropane-1-carboxylate = 1-aminocyclopropanecarboxylic acid
  aminocyclopropane carboxylate synthetase = any of Homologues of aminocyclopropane carboxylate synthase (LOC_OS04G48850.1), Homologues of aminocyclopropane carboxylase synthase (LOC_OS05G10780.1), Homologues of aminocyclopropane carboxylate synthase (LOC_OS05G25490.1), Homologues of aminocyclopropane carboxylase synthase (LOC_OS03G51740.1)
  Homologues of aminocyclopropane carboxylate synthase (LOC_OS04G48850.1) = any of Dexi7B01G0017010, Dexi7A01G0016420
  Homologues of aminocyclopropane carboxylase synthase (LOC_OS05G10780.1) = any of Dexi3A01G0013830, Dexi3B01G0014080
  Homologues of aminocyclopropane carboxylate synthase (LOC_OS05G25490.1) = any of Dexi5A01G0003350, Dexi5B01G0003390
  Homologues of aminocyclopropane carboxylase synthase (LOC_OS03G51740.1) = any of Dexi9B01G0009960, Dexi9A01G0010410
Followed by: step 3
Leads on, in another pathway, to: 1-aminocyclopropane-1-carboxylate oxidase (in Ethylene biosynthesis from methionine)

Step 3. Methylthioadenosine nucleosidase
Reaction: 5'-methylthioadenosine + H2O → 5-methylthioribose + Ade
Takes place in: cytosol
Catalyst: Homologues of MTA/SAH nucleosidase (LOC_OS06G02220.1), methylthioadenosine nucleosidase activity (EC 3.2.2.16)
Where:
  5-methylthioribose = S-methyl-5-thio-D-ribose
  Ade = adenine
  Homologues of MTA/SAH nucleosidase (LOC_OS06G02220.1) = any of Dexi4B01G0000770, Dexi4A01G0000670

Step 4. 5-methylthioribose-1-phosphate isomerase
Reaction: 5-methylthioribose-1-phosphate → 5-methylthioribulose-1-phosphate
Takes place in: cytosol
Catalyst: Homologues of methylthioribose-1-phosphate isomerase (LOC_OS11G11050.1), S-methyl-5-thioribose-1-phosphate isomerase activity (EC 5.3.1.23)
Where:
  5-methylthioribose-1-phosphate = S-methyl-5-thio-alpha-D-ribose 1-phosphate
  5-methylthioribulose-1-phosphate = S-methyl-5-thio-D-ribulose 1-phosphate
  Homologues of methylthioribose-1-phosphate isomerase (LOC_OS11G11050.1) = any of Dexi8A01G0008680, Dexi8B01G0007590

Genes (14): Dexi3A01G0010410, Dexi3A01G0013830, Dexi3B01G0010590, Dexi3B01G0014080, Dexi4A01G0000670, Dexi4B01G0000770, Dexi5A01G0003350, Dexi5B01G0003390, Dexi7A01G0016420, Dexi7B01G0017010, Dexi8A01G0008680, Dexi8B01G0007590, Dexi9A01G0010410, Dexi9B01G0009960